# Cell cycle organisation > mitosis and meiosis > chromosome segregation > centromere assembly and maintenance

Organism: Chara braunii
Source: MapMan bin assignment (PLAZA 5.0)

Cell cycle organisation > mitosis and meiosis > chromosome segregation > centromere assembly and maintenance > chromosome passenger complex (CPC) (1):
CBR_g22984

Cell cycle organisation > mitosis and meiosis > chromosome segregation > centromere assembly and maintenance > centromere maintenance factor (GIP) (1):
CBR_g23420

Identifier: 13.3.2.2
Parent bin: Cell cycle organisation > mitosis and meiosis > chromosome segregation
Child terms with annotated genes: Cell cycle organisation > mitosis and meiosis > chromosome segregation > centromere assembly and maintenance > chromosome passenger complex (CPC) (1); Cell cycle organisation > mitosis and meiosis > chromosome segregation > centromere assembly and maintenance > centromere maintenance factor (GIP) (1)
